AGORA2 Flavonifractor plautii ERR1022406: Galactose metabolism
Organism: Flavonifractor plautii ERR1022406
3 reactions and 3 genes.

- D-Glucose 1-phosphate + H+ + UTP ⇌ Diphosphate + UDPglucose in the cytosol. UTP-Glucose-1-Phosphate Uridylyltransferase (EC 2.7.7.9), encoded by ERR1022406.contigs.RAST.CDS.3622. MetaNetX MNXR69105.
- UDPglucose ⇌ UDP-D-galactose(2-) in the cytosol. UDPglucose 4-Epimerase (EC 5.1.3.2), encoded by ERR1022406.contigs.RAST.CDS.2400. KEGG R00291; MetaNetX MNXR105057.
- D-Tagatose 1,6-biphosphate ⇌ Dihydroxyacetone phosphate + Glyceraldehyde 3-phosphate in the cytosol. Tagatose-bisphosphate aldolase (EC 4.1.2.40), encoded by ERR1022406.contigs.RAST.CDS.3126. MetaNetX MNXR51075.

Genes: ERR1022406.contigs.RAST.CDS.3622, ERR1022406.contigs.RAST.CDS.3126, ERR1022406.contigs.RAST.CDS.2400